Organism: Miscanthus sinensis
Source: MapMan bin assignment (PLAZA 5.0)

Genes assigned to this bin (4):
Misin03G332400, Misin01G335700, Misin02G314500, MisinT407500

MapMan bin: Phytohormone action > jasmonic acid > perception and signal transduction > receptor complex > component JAZ
Identifier: 11.7.2.1.2
Parent bin: Phytohormone action > jasmonic acid > perception and signal transduction > receptor complex
